Redox Metabolism in Kribbella catacumbae DSM 19601
Subsystem of EMBL GEMs Kribbella catacumbae DSM 19601, a genome-scale metabolic model of Kribbella catacumbae DSM 19601. It holds 8 reactions and 7 genes.
The model file names no subsystems; reactions are grouped by the subsystem or pathway that their identifiers have in BiGG, VMH, KEGG or MetaCyc, so a group may be only a fragment of its pathway.

- Mycothiol (reduced) + Bimane => 2 H+ + Bimane conjugated mycothiol (mtb) in the cytosol. BMNMSHS, no gene assigned.
- ATP + L-Cysteine + 1D-myo-inositol 2-deoxy-D-glucopyranoside => AMP + 2 H+ + Diphosphate + Cys-1D-myo-inositol 2-deoxy-D-glucopyranoside in the cytosol. Cys-1D-myo-inositol 2-deoxy-D-glucopyranoside synthase, encoded by WP_020384910.1.
- NADP+ + 2 Mycothiol (reduced) <=> H+ + NADPH + Mycothiol (oxidized - dimer) in the cytosol. MYCTR, encoded by WP_026163546.1.
- Oxidized glutathione + 2 Mycothiol (reduced) <=> 2 Reduced glutathione + Mycothiol (oxidized - dimer) in the cytosol. MYCTR2, encoded by WP_026163546.1.
- Hydrogen peroxide + Methanol => Formaldehyde + 2 H2O in the cytosol. Peroxidase (multiple substrates) (EC 1.11.1.7), encoded by WP_020391281.1.
- Formaldehyde + H2O + NAD+ => Formate + 2 H+ + NADH in the cytosol. Aldehyde dehydrogenase  formaldehyde  NAD (EC 1.2.1.46), encoded by WP_020388770.1 or WP_020393110.1 or WP_026162609.1.
- ATP + CoA + Formate => AMP + Formyl-CoA + Diphosphate in the cytosol. FORMCOAL, no gene assigned.
- Formyl-CoA + H2O => CoA + Formate + H+ in the cytosol. Formyl coa hydrolase (EC 3.1.2.10), encoded by WP_020384719.1.

Genes: WP_020388770.1, WP_020393110.1, WP_026162609.1, WP_020384910.1, WP_020384719.1, WP_026163546.1, WP_020391281.1